CDP-diacylglycerol biosynthesis in Streptomyces glaucescens

Class: Phospholipid metabolism. Proteins placed by automatic annotation (unreviewed entries).

Sub-pathway: CDP-diacylglycerol from sn-glycerol 3-phosphate
Step 3 of 3: phosphatidate cytidylyltransferase (EC 2.7.7.41). Genes: SGLAU_24265 (A0A089XHX8)
  a 1,2-diacyl-sn-glycero-3-phosphate + CTP + H(+) = a CDP-1,2-diacyl-sn-glycerol + diphosphate [RHEA:16229]
